RNA processing > mRNA silencing > transacting siRNA pathway
Elaeis guineensis, MapMan bin assignment (PLAZA 5.0)

Identifier: 16.9.1
Parent bin: RNA processing > mRNA silencing
Child terms with annotated genes: RNA processing > mRNA silencing > transacting siRNA pathway > ssRNA polymerase (RDR6) (1); RNA processing > mRNA silencing > transacting siRNA pathway > endoribonuclease (DCL4) (1); RNA processing > mRNA silencing > transacting siRNA pathway > DRB4-DRB7.1 dsRNA-binding regulator complex (2)

RNA processing > mRNA silencing > transacting siRNA pathway > ssRNA polymerase (RDR6) (1):
- p5.00_sc00056_p0019

RNA processing > mRNA silencing > transacting siRNA pathway > endoribonuclease (DCL4) (1):
p5.00_sc00004_p0130

RNA processing > mRNA silencing > transacting siRNA pathway > DRB4-DRB7.1 dsRNA-binding regulator complex (2):
p5.00_sc00004_p0130, p5.00_sc02921_p0001
